# Purine metabolism - Pedobacter aquae
KEGG pathway pej00230
Organism: Pedobacter aquae (Prokaryotes > Bacteria > Bacteroidota > Pedobacter)
Genes are placed on KEGG's reference pathway by orthology. The organism may not use every step.
Class: Metabolism > Nucleotide metabolism

De novo purine biosynthesis, PRPP + glutamine => IMP (module M00048, complete in this genome)
1) 5-Phospho-alpha-D-ribose 1-diphosphate + L-Glutamine => 5-Phosphoribosylamine. 5-Phosphoribosylamine + Diphosphate + L-Glutamate <=> L-Glutamine + 5-Phospho-alpha-D-ribose 1-diphosphate + H2O (R01072, EC 2.4.2.14). Catalysed by amidophosphoribosyltransferase: FYC62_01900.
2) 5-Phosphoribosylamine => 5'-Phosphoribosylglycinamide. ATP + 5-Phosphoribosylamine + Glycine <=> ADP + Orthophosphate + 5'-Phosphoribosylglycinamide (R04144, EC 6.3.4.13). Catalysed by phosphoribosylamine---glycine ligase: purD (FYC62_15165).
3) 5'-Phosphoribosylglycinamide => 5'-Phosphoribosyl-N-formylglycinamide. 10-Formyltetrahydrofolate + 5'-Phosphoribosylglycinamide <=> Tetrahydrofolate + 5'-Phosphoribosyl-N-formylglycinamide (R04325, EC 2.1.2.2). Catalysed by phosphoribosylglycinamide formyltransferase 1: purN (FYC62_16810).
4) 5'-Phosphoribosyl-N-formylglycinamide => 2-(Formamido)-N1-(5'-phosphoribosyl)acetamidine. ATP + 5'-Phosphoribosyl-N-formylglycinamide + L-Glutamine + H2O <=> ADP + Orthophosphate + 2-(Formamido)-N1-(5'-phosphoribosyl)acetamidine + L-Glutamate (R04463, EC 6.3.5.3). Catalysed by phosphoribosylformylglycinamidine synthase subunit PurS: purS (FYC62_02525); phosphoribosylformylglycinamidine synthase subunit PurQ / glutaminase: purQ (FYC62_11755); phosphoribosylformylglycinamidine synthase subunit PurL: purL (FYC62_08180).
5) 2-(Formamido)-N1-(5'-phosphoribosyl)acetamidine => Aminoimidazole ribotide. ATP + 2-(Formamido)-N1-(5'-phosphoribosyl)acetamidine <=> ADP + Orthophosphate + Aminoimidazole ribotide (R04208, EC 6.3.3.1). Catalysed by phosphoribosylformylglycinamidine cyclo-ligase: FYC62_08240.
6) Aminoimidazole ribotide => 5-Carboxyamino-1-(5-phospho-D-ribosyl)imidazole. ATP + Aminoimidazole ribotide + HCO3- <=> ADP + Orthophosphate + 5-Carboxyamino-1-(5-phospho-D-ribosyl)imidazole (R07404, EC 6.3.4.18). Catalysed by 5-(carboxyamino)imidazole ribonucleotide synthase: FYC62_08115.
7) 5-Carboxyamino-1-(5-phospho-D-ribosyl)imidazole <=> 1-(5-Phospho-D-ribosyl)-5-amino-4-imidazolecarboxylate (R07405, EC 5.4.99.18). Catalysed by 5-(carboxyamino)imidazole ribonucleotide mutase: purE (FYC62_08120).
8) 1-(5-Phospho-D-ribosyl)-5-amino-4-imidazolecarboxylate <=> 1-(5'-Phosphoribosyl)-5-amino-4-(N-succinocarboxamide)-imidazole. ATP + 1-(5-Phospho-D-ribosyl)-5-amino-4-imidazolecarboxylate + L-Aspartate <=> ADP + Orthophosphate + 1-(5'-Phosphoribosyl)-5-amino-4-(N-succinocarboxamide)-imidazole (R04591, EC 6.3.2.6). Catalysed by phosphoribosylaminoimidazole-succinocarboxamide synthase: FYC62_07495.
9) 1-(5'-Phosphoribosyl)-5-amino-4-(N-succinocarboxamide)-imidazole <=> 1-(5'-Phosphoribosyl)-5-amino-4-imidazolecarboxamide. 1-(5'-Phosphoribosyl)-5-amino-4-(N-succinocarboxamide)-imidazole <=> Fumarate + 1-(5'-Phosphoribosyl)-5-amino-4-imidazolecarboxamide (R04559, EC 4.3.2.2). Catalysed by adenylosuccinate lyase: purB (FYC62_03530).
10) 1-(5'-Phosphoribosyl)-5-amino-4-imidazolecarboxamide => 1-(5'-Phosphoribosyl)-5-formamido-4-imidazolecarboxamide. 10-Formyltetrahydrofolate + 1-(5'-Phosphoribosyl)-5-amino-4-imidazolecarboxamide <=> Tetrahydrofolate + 1-(5'-Phosphoribosyl)-5-formamido-4-imidazolecarboxamide (R04560, EC 2.1.2.3). Catalysed by phosphoribosylaminoimidazolecarboxamide formyltransferase / IMP cyclohydrolase: purH (FYC62_00910).
11) 1-(5'-Phosphoribosyl)-5-formamido-4-imidazolecarboxamide <=> IMP. IMP + H2O <=> 1-(5'-Phosphoribosyl)-5-formamido-4-imidazolecarboxamide (R01127, EC 3.5.4.10). Catalysed by phosphoribosylaminoimidazolecarboxamide formyltransferase / IMP cyclohydrolase: purH.

Adenine ribonucleotide biosynthesis, IMP => ADP,ATP (module M00049, complete in this genome)
1) IMP => N6-(1,2-Dicarboxyethyl)-AMP. GTP + IMP + L-Aspartate <=> GDP + Orthophosphate + N6-(1,2-Dicarboxyethyl)-AMP (R01135, EC 6.3.4.4). Catalysed by adenylosuccinate synthase: FYC62_02170.
2) N6-(1,2-Dicarboxyethyl)-AMP => AMP. N6-(1,2-Dicarboxyethyl)-AMP <=> Fumarate + AMP (R01083, EC 4.3.2.2). Catalysed by adenylosuccinate lyase: purB.
3) AMP <=> ADP. ATP + AMP <=> 2 ADP (R00127, EC 2.7.4.3). Catalysed by adenylate kinase: FYC62_09920.
4) ADP <=> ATP. ATP + NDP <=> ADP + Nucleoside triphosphate (R00331, EC 2.7.4.6). Catalysed by nucleoside-diphosphate kinase: FYC62_11060.

Deoxyribonucleotide biosynthesis, ADP/GDP/CDP/UDP => dATP/dGTP/dCTP/dUTP (module M00053, complete in this genome)
1) ADP => dADP. dADP + Thioredoxin disulfide + H2O <=> Thioredoxin + ADP (R02017, EC 1.17.4.1). Catalysed by ribonucleoside-diphosphate reductase alpha chain: FYC62_14610, FYC62_09425; ribonucleoside-diphosphate reductase beta chain: FYC62_09430.
2) dADP <=> dATP. ATP + dADP <=> ADP + dATP (R01137, EC 2.7.4.6). Catalysed by nucleoside-diphosphate kinase: FYC62_11060.
3) New starting compound: GDP => dGDP. dGDP + Thioredoxin disulfide + H2O <=> GDP + Thioredoxin (R02019, EC 1.17.4.1). Catalysed by ribonucleoside-diphosphate reductase alpha chain: FYC62_14610, FYC62_09425; ribonucleoside-diphosphate reductase beta chain: FYC62_09430.
4) dGDP <=> dGTP. ATP + dGDP <=> ADP + dGTP (R01857, EC 2.7.4.6). Catalysed by nucleoside-diphosphate kinase: FYC62_11060.
5) New starting compound: CDP => dCDP. dCDP + Thioredoxin disulfide + H2O <=> Thioredoxin + CDP (R02024, EC 1.17.4.1). Catalysed by ribonucleoside-diphosphate reductase alpha chain: FYC62_14610, FYC62_09425; ribonucleoside-diphosphate reductase beta chain: FYC62_09430.
6) dCDP => dCTP. ATP + dCDP <=> ADP + dCTP (R02326, EC 2.7.4.6). Catalysed by nucleoside-diphosphate kinase: FYC62_11060.
7) New starting compound: UDP => dUDP. dUDP + Thioredoxin disulfide + H2O <=> Thioredoxin + UDP (R02018, EC 1.17.4.1). Catalysed by ribonucleoside-diphosphate reductase alpha chain: FYC62_14610, FYC62_09425; ribonucleoside-diphosphate reductase beta chain: FYC62_09430.
8) dUDP => dUTP. ATP + dUDP <=> ADP + dUTP (R02331, EC 2.7.4.6). Catalysed by nucleoside-diphosphate kinase: FYC62_11060.

Guanine ribonucleotide biosynthesis, IMP => GDP,GTP (module M00050, partly present)
1) IMP => Xanthosine 5'-phosphate. IMP + NAD+ + H2O <=> Xanthosine 5'-phosphate + NADH + H+ (R01130, EC 1.1.1.205). Catalysed by IMP dehydrogenase: guaB (FYC62_07900).
2) Xanthosine 5'-phosphate => GMP. ATP + Xanthosine 5'-phosphate + Ammonia <=> AMP + Diphosphate + GMP (R01230, EC 6.3.5.2). Catalysed by GMP synthase (glutamine-hydrolysing): guaA (FYC62_01930). Alternatively: ATP + Xanthosine 5'-phosphate + L-Glutamine + H2O <=> AMP + Diphosphate + GMP + L-Glutamate (R01231, EC 6.3.5.2). Catalysed by GMP synthase (glutamine-hydrolysing): guaA.
3) GMP <=> GDP. Reaction R00332. No gene is listed for this step.
4) GDP <=> GTP. ATP + GDP <=> ADP + GTP (R00330, EC 2.7.4.6). Catalysed by nucleoside-diphosphate kinase: FYC62_11060.

Guanine ribonucleotide degradation, GMP => Urate (module M00959, partly present)
1) GMP => Guanosine. GMP + H2O <=> Guanosine + Orthophosphate (R01227, EC 3.1.3.5). Catalysed by 5'-nucleotidase: FYC62_16965; 5'/3'-nucleotidase: surE (FYC62_08740).
2) Guanosine <=> Guanine. Guanosine + Orthophosphate <=> Guanine + alpha-D-Ribose 1-phosphate (R02147, EC 2.4.2.1). Catalysed by purine-nucleoside phosphorylase: FYC62_09530.
3) Guanine => Xanthine. Guanine + H2O <=> Xanthine + Ammonia (R01676, EC 3.5.4.3). Catalysed by guanine deaminase: FYC62_01600, FYC62_00475.
4) Xanthine => Urate. Reaction R02103 or R02107. No gene is listed for this step.

Further reactions
* IMP => Inosine. IMP + H2O <=> Inosine + Orthophosphate (R01126, EC 3.1.3.5). Catalysed by 5'-nucleotidase: FYC62_16965; 5'/3'-nucleotidase: surE.
* AMP => Adenosine. AMP + H2O <=> Adenosine + Orthophosphate (R00183, EC 3.1.3.5). Catalysed by 5'-nucleotidase: FYC62_16965; 5'/3'-nucleotidase: surE.
* Inosine <=> Hypoxanthine. Inosine + Orthophosphate <=> Hypoxanthine + alpha-D-Ribose 1-phosphate (R01863, EC 2.4.2.1). Catalysed by purine-nucleoside phosphorylase: FYC62_09530.
* D-Ribose 5-phosphate => 5-Phospho-alpha-D-ribose 1-diphosphate. ATP + D-Ribose 5-phosphate <=> AMP + 5-Phospho-alpha-D-ribose 1-diphosphate (R01049, EC 2.7.6.1). Catalysed by ribose-phosphate pyrophosphokinase: FYC62_10185.
* 1-(5'-Phosphoribosyl)-5-amino-4-imidazolecarboxamide <=> 5-Amino-4-imidazolecarboxyamide. 1-(5'-Phosphoribosyl)-5-amino-4-imidazolecarboxamide + Diphosphate <=> 5-Amino-4-imidazolecarboxyamide + 5-Phospho-alpha-D-ribose 1-diphosphate (R04378, EC 2.4.2.7). Catalysed by adenine phosphoribosyltransferase: FYC62_01385.
* AMP => Adenine. AMP + H2O <=> Adenine + D-Ribose 5-phosphate (R00182, EC 3.2.2.4). Catalysed by AMP nucleosidase: FYC62_02360.
* Hypoxanthine => IMP. IMP + Diphosphate <=> Hypoxanthine + 5-Phospho-alpha-D-ribose 1-diphosphate (R01132, EC 2.4.2.8). Catalysed by hypoxanthine phosphoribosyltransferase: hpt (FYC62_13590).
* Adenine <=> Deoxyadenosine. Deoxyadenosine + Orthophosphate <=> Adenine + 2-Deoxy-D-ribose 1-phosphate (R02557, EC 2.4.2.1). Catalysed by purine-nucleoside phosphorylase: FYC62_09530.
* Deoxyadenosine => dAMP. ATP + Deoxyadenosine <=> ADP + dAMP (R02089, EC 2.7.1.76). Catalysed by deoxyadenosine/deoxycytidine kinase: FYC62_07310.
* dAMP <=> dADP. ATP + dAMP <=> ADP + dADP (R01547, EC 2.7.4.3). Catalysed by adenylate kinase: FYC62_09920.
* dAMP <=> Deoxyadenosine. dAMP + H2O <=> Deoxyadenosine + Orthophosphate (R02088, EC 3.1.3.5). Catalysed by 5'-nucleotidase: FYC62_16965; 5'/3'-nucleotidase: surE.
* Deoxyinosine <=> Hypoxanthine. Deoxyinosine + Orthophosphate <=> Hypoxanthine + 2-Deoxy-D-ribose 1-phosphate (R02748, EC 2.4.2.1). Catalysed by purine-nucleoside phosphorylase: FYC62_09530.
* AMP <=> Adenine. AMP + Diphosphate <=> Adenine + 5-Phospho-alpha-D-ribose 1-diphosphate (R00190, EC 2.4.2.7). Catalysed by adenine phosphoribosyltransferase: FYC62_01385.
* Adenosine <=> Adenine. Adenosine + Orthophosphate <=> Adenine + alpha-D-Ribose 1-phosphate (R01561, EC 2.4.2.1). Catalysed by purine-nucleoside phosphorylase: FYC62_09530.
* Xanthine => Xanthosine 5'-phosphate. Xanthosine 5'-phosphate + Diphosphate <=> Xanthine + 5-Phospho-alpha-D-ribose 1-diphosphate (R02142, EC 2.4.2.8). Catalysed by hypoxanthine phosphoribosyltransferase: hpt.
* Xanthosine 5'-phosphate => Xanthosine. Xanthosine 5'-phosphate + H2O <=> Xanthosine + Orthophosphate (R02719, EC 3.1.3.5). Catalysed by 5'-nucleotidase: FYC62_16965; 5'/3'-nucleotidase: surE.
* Xanthosine <=> Xanthine. Xanthosine + Orthophosphate <=> Xanthine + alpha-D-Ribose 1-phosphate (R02297, EC 2.4.2.1). Catalysed by purine-nucleoside phosphorylase: FYC62_09530.
* 3',5'-Cyclic AMP => AMP. 3',5'-Cyclic AMP + H2O <=> AMP (R00191, EC 3.1.4.53). Catalysed by 3',5'-cyclic-AMP phosphodiesterase: FYC62_08270.
* Guanine => GMP. GMP + Diphosphate <=> Guanine + 5-Phospho-alpha-D-ribose 1-diphosphate (R01229, EC 2.4.2.8). Catalysed by hypoxanthine phosphoribosyltransferase: hpt.
* dGTP => dGMP. dGTP + H2O <=> dGMP + Diphosphate (R01855, EC 3.6.1.-). Catalysed by XTP/dITP diphosphohydrolase: FYC62_10365.
* dGMP <=> Deoxyguanosine. dGMP + H2O <=> Deoxyguanosine + Orthophosphate (R01968, EC 3.1.3.5). Catalysed by 5'-nucleotidase: FYC62_16965; 5'/3'-nucleotidase: surE.
* N6-Succino-2-amino-2'-deoxyadenylate => dZMP. N6-Succino-2-amino-2'-deoxyadenylate <=> dZMP + Fumarate (R12851, EC 4.3.2.2). Catalysed by adenylosuccinate lyase: purB.
* dZDP => dZTP. dZDP + ATP <=> dZTP + ADP (R12853, EC 2.7.4.6). Catalysed by nucleoside-diphosphate kinase: FYC62_11060.
* Deoxyguanosine <=> Guanine. Deoxyguanosine + Orthophosphate <=> Guanine + 2-Deoxy-D-ribose 1-phosphate (R01969, EC 2.4.2.1). Catalysed by purine-nucleoside phosphorylase: FYC62_09530.
* GTP => Guanosine 3'-diphosphate 5'-triphosphate. ATP + GTP <=> AMP + Guanosine 3'-diphosphate 5'-triphosphate (R00429, EC 2.7.6.5). Catalysed by GTP diphosphokinase / guanosine-3',5'-bis(diphosphate) 3'-diphosphatase: FYC62_02180.
* Guanosine 3'-diphosphate 5'-triphosphate <=> Guanosine 3',5'-bis(diphosphate). Guanosine 3'-diphosphate 5'-triphosphate + H2O <=> Guanosine 3',5'-bis(diphosphate) + Orthophosphate (R03409, EC 3.6.1.11, 3.6.1.40). Catalysed by exopolyphosphatase / guanosine-5'-triphosphate,3'-diphosphate pyrophosphatase: FYC62_07085.
* Guanosine 3',5'-bis(diphosphate) <=> GDP. Guanosine 3',5'-bis(diphosphate) + H2O <=> GDP + Diphosphate (R00336, EC 3.1.7.2). Catalysed by GTP diphosphokinase / guanosine-3',5'-bis(diphosphate) 3'-diphosphatase: FYC62_02180.
* IDP <=> ITP. ATP + IDP <=> ADP + ITP (R00722, EC 2.7.4.6). Catalysed by nucleoside-diphosphate kinase: FYC62_11060.
* ITP => IMP. ITP + H2O <=> IMP + Diphosphate (R00720, EC 3.6.1.66). Catalysed by XTP/dITP diphosphohydrolase: FYC62_10365.
* ADP-ribose => D-Ribose 5-phosphate. ADP-ribose + H2O <=> AMP + D-Ribose 5-phosphate (R01054, EC 3.6.1.13, 3.6.1.-). Catalysed by ADP-ribose diphosphatase: FYC62_00010.
* alpha-D-Ribose 1-phosphate <=> D-Ribose 5-phosphate (R01057, EC 5.4.2.2). Catalysed by phosphoglucomutase: FYC62_05535.
* XTP => Xanthosine 5'-phosphate. XTP + H2O <=> Xanthosine 5'-phosphate + Diphosphate (R02720, EC 3.6.1.66). Catalysed by XTP/dITP diphosphohydrolase: FYC62_10365.
* dIDP <=> dITP. ATP + dIDP <=> ADP + dITP (R03530, EC 2.7.4.6). Catalysed by nucleoside-diphosphate kinase: FYC62_11060.
* dITP => 2'-Deoxyinosine 5'-phosphate. dITP + H2O <=> 2'-Deoxyinosine 5'-phosphate + Diphosphate (R03531, EC 3.6.1.66). Catalysed by XTP/dITP diphosphohydrolase: FYC62_10365.
* 3'-AMP => Adenosine. 3'-AMP + H2O <=> Adenosine + Orthophosphate (R01562, EC 3.1.3.6). Catalysed by 5'/3'-nucleotidase: surE.
* Guanosine 3'-phosphate => Guanosine. Guanosine 3'-phosphate + H2O <=> Guanosine + Orthophosphate (R02148, EC 3.1.3.6). Catalysed by 5'/3'-nucleotidase: surE.
* Sulfate => Adenylyl sulfate. ATP + Sulfate <=> Diphosphate + Adenylyl sulfate (R00529, EC 2.7.7.4). Catalysed by sulfate adenylyltransferase subunit 1: cysN (FYC62_08935); sulfate adenylyltransferase subunit 2: cysD (FYC62_08940).

Modules complete in this genome
* De novo purine biosynthesis, PRPP + glutamine => IMP (M00048)
* Adenine ribonucleotide biosynthesis, IMP => ADP,ATP (M00049)
* Deoxyribonucleotide biosynthesis, ADP/GDP/CDP/UDP => dATP/dGTP/dCTP/dUTP (M00053)
* PRPP biosynthesis, ribose-5P => PRPP (M00005)
